MapMan bin: Protein biosynthesis > ribosome biogenesis > large ribosomal subunit (LSU)
Species: Physcomitrium patens
Database: MapMan bin assignment (PLAZA 5.0)
Identifier: 17.1.2
Parent bin: Protein biosynthesis > ribosome biogenesis
Child terms with annotated genes: Protein biosynthesis > ribosome biogenesis > large ribosomal subunit (LSU) > LSU proteome (238); Protein biosynthesis > ribosome biogenesis > large ribosomal subunit (LSU) > LSU processome (46)

Protein biosynthesis > ribosome biogenesis > large ribosomal subunit (LSU) > LSU proteome (238):
Pp3c22_22010 LOC112288306 Pp3c6_3380 Pp3c6_610 LOC112285371 LOC112284306 LOC112280989 LOC112278858 LOC112282658 Pp3c1_36220 Pp3c8_16130 LOC112283168 LOC112274250 Pp3c2_33280 LOC112289157 LOC112292425 Pp3c27_860 LOC112282958 LOC112280209 Pp3c25_13860 LOC112275530 Pp3c7_21150 Pp3c11_9630 LOC112280389 LOC112290222
Pp3c7_17970 LOC112284198 LOC112273350 Pp3c20_2640 LOC112281403 Pp3c10_25270 LOC112283475 LOC112278501 Pp3c13_21760 LOC112290772 Pp3c24_18790 LOC112291059 Pp3c2_29600 LOC112277921 Pp3c11_5840 Pp3c16_17710 LOC112291722 Pp3c3_1620 LOC112290388 LOC112292998 LOC112291008 LOC112274873 LOC112273603 Pp3c3_11250 LOC112273486
LOC112294478 LOC112290451 LOC112290858 LOC112283788 LOC112288823 LOC112294540 Pp3c9_8500 Pp3c24_8570 LOC112280893 LOC112294446 LOC112286453 Pp3c15_290 LOC112277028 LOC112295642 LOC112281492 LOC112280390 LOC112286769 LOC112295024 LOC141044297 LOC112295058 LOC112287569 LOC112292625 LOC112279155 Pp3c1_1530 LOC112284362
LOC112289650 LOC112282522 LOC112293883 LOC112277606 Pp3c16_13640 LOC112285423 Pp3c4_12690 LOC112288191 LOC112291453 LOC112273672 LOC112288714 LOC112276697 LOC112272739 LOC112279213 LOC112291553 LOC112275794 LOC112294884 LOC112277209 LOC112284509 LOC112280887 LOC112285368 LOC112277418 LOC112292067 LOC112281179 LOC112279470
Pp3c12_10200 LOC112277686 LOC112291676 LOC112290056 LOC112291478 Pp3c1_7710 LOC112273832 LOC112288928 LOC112278001 Pp3c4_12720 Pp3c26_5560 Pp3c3_10260 Pp3c2_27320 LOC112284582 Pp3c9_18780 LOC112289649 LOC112273691 Pp3c2_34770 LOC112283676 LOC112287316 LOC112276378 Pp3c2_5780 LOC112291862 LOC112293046 LOC112293708
Pp3c2_34570 Pp3c5_26410 LOC112291916 LOC112278218 LOC112279440 Pp3c12_7770 LOC112275957 LOC112293895 LOC112286458 LOC112284185 LOC112291162 LOC112287161 LOC112290237 Pp3c3_25480 Pp3c4_11930 Pp3c26_11220 Pp3c11_2550 LOC112274373 LOC112276098 LOC112285876 Pp3c8_12060 Pp3c18_13860 LOC112291133 LOC112288777 LOC112273459
LOC112290213 LOC112274673 LOC112286733 LOC112285189 LOC112290953 LOC112276164 LOC112293398 LOC112289057 Pp3c20_23170 Pp3c5_27030 Pp3c24_430 LOC112293108 LOC112280595 LOC112276035 Pp3c8_12080 LOC112289029 LOC112278794 LOC112286883 LOC112284913 LOC112289061 LOC112286295 LOC112293575 LOC112292713 LOC112287579 Pp3c7_22400
LOC112292808 LOC112290979 LOC112278921 LOC112284392 Pp3c12_24030 Pp3c15_14860 Pp3c2_28500 LOC112283473 LOC112293640 Pp3c1_27060 Pp3c27_820 LOC112289308 LOC112284138 LOC112277110 LOC112275580 Pp3c1_14300 LOC112276991 LOC112295102 Pp3c14_22920 LOC112277591 Pp3c16_410 Pp3c6_19330 LOC112285018 Pp3c5_27000 LOC141044379
Pp3c23_8220 LOC112276489 Pp3c2_28510 Pp3c1_26280 LOC112278000 LOC112292063 LOC112287219 LOC112287733 LOC112280881 LOC112284186 LOC112288911 LOC112289813 LOC112292981 LOC112272969 LOC112285151 LOC112279206 Pp3c13_23630 LOC112284677 Pp3c27_660 LOC112276300 LOC112288229 LOC112287758 Pp3c4_15480 Pp3c11_8070 LOC141045874
LOC112275679 LOC112287319 LOC112285779 Pp3c8_13880 LOC112291690 LOC112278270 LOC112273451 LOC112290715 LOC112283606 Pp3c5_4330 LOC112288548 LOC112290386 LOC112278956

Protein biosynthesis > ribosome biogenesis > large ribosomal subunit (LSU) > LSU processome (46):
- LOC112280817 (uncharacterized LOC112280817)
- LOC112278754 (G-patch domain-containing protein 1)
- LOC112290135 (uncharacterized LOC112290135)
- LOC112275605 (eukaryotic translation initiation factor 6-2)
- LOC112275264 (uncharacterized LOC112275264)
- LOC112280340 (pescadillo homolog)
- LOC112280370 (ribosome biogenesis regulatory protein homolog)
- LOC112294433 (uncharacterized LOC112294433)
- LOC112276605 (eukaryotic translation initiation factor 6-2)
- LOC112273599 (nucleolar GTP-binding protein 1)
- LOC112276946 (nucleolar complex-associated protein 2)
- LOC112290035 (26S rRNA (cytosine-C(5))-methyltransferase NOP2B)
- LOC112286808 (nuclear/nucleolar GTPase 2)
- LOC112278890 (cytoplasmic 60S subunit biogenesis factor REI1 homolog 2-like)
- LOC112276085 (ribosome biogenesis protein WDR12 homolog)
- LOC112295408 (protein ROOT INITIATION DEFECTIVE 3)
- LOC112283100 (putative rRNA-processing protein EBP2 homolog)
- LOC112280421 (GTPase LSG1-2)
- LOC112290181 (zinc finger C2H2 protein ECU02_0310)
- LOC112284765 (G-patch domain-containing protein 1)
- Pp3c8_22130
- LOC112275850 (nucleolar GTP-binding protein 1)
- Pp3s128_30
- LOC112288904 (uncharacterized LOC112288904)
- Pp3s46_10
- Pp3c11_15930
- LOC112285140 (uncharacterized LOC112285140)
- LOC112280557 (nucleolar complex-associated protein 3)
- LOC112280371 (putative RNA-binding protein C1827.05c)
- Pp3c14_26000
- LOC112286020 (protein SLOW WALKER 2)
- LOC112279011 (ERBB-3 BINDING PROTEIN 1)
- LOC112288781 (uncharacterized LOC112288781)
- LOC112280868 (notchless protein homolog)
- LOC112275309 (ribosome biogenesis protein NOP53)
- LOC112295248 (ribosome biogenesis protein BOP1 homolog)
- LOC112285223 (uncharacterized LOC112285223)
- LOC112285021 (ERBB-3 BINDING PROTEIN 1)
- LOC112277011 (peter Pan-like protein)
- LOC112289558 (guanine nucleotide-binding protein-like NSN1)
- Pp3c26_6490
- LOC112293066 (guanine nucleotide-binding protein-like NSN1)
- LOC112277203 (uncharacterized LOC112277203)
- LOC112281228 (ribosome production factor 2 homolog)
- LOC112285346 (putative RNA-binding protein C1827.05c)
- Pp3c17_19500
